Carbapenem biosynthesis - Sporosarcina psychrophila
KEGG pathway spsy00332
Organism: Sporosarcina psychrophila (Prokaryotes > Bacteria > Bacilli > Sporosarcina)
The steps and any description are KEGG's general ones. This genome's genes are matched to them by orthology.
Class: Metabolism > Biosynthesis of other secondary metabolites

Reactions
- L-Glutamate => L-Glutamyl 5-phosphate. ATP + L-Glutamate <=> ADP + L-Glutamyl 5-phosphate (R00239, EC 2.7.2.11). Catalysed by glutamate 5-kinase: AZE41_09360.
- L-Glutamyl 5-phosphate => L-Glutamate 5-semialdehyde. L-Glutamate 5-semialdehyde + Orthophosphate + NADP+ <=> L-Glutamyl 5-phosphate + NADPH + H+ (R03313, EC 1.2.1.41). Catalysed by glutamate-5-semialdehyde dehydrogenase: proA (AZE41_09365).
